One subsystem of EMBL GEMs Terasakiella pusilla DSM 6293, a genome-scale metabolic model of Terasakiella pusilla DSM 6293: 24 reactions and 2 genes.
The model file names no subsystems; reactions are grouped by the subsystem or pathway that their identifiers have in BiGG, VMH, KEGG or MetaCyc, so a group may be only a fragment of its pathway.

- (R)-3-Hydroxydecanoyl-[acyl-carrier protein] + CoA ⇌ Acyl carrier protein + (R)-Hydroxydecanoyl-CoA in the cytosol. 3 Hydroxyacyl ACPCoA Transacylase, no gene assigned.
- (R)-3-Hydroxydodecanoyl-[acyl-carrier protein] + CoA ⇌ Acyl carrier protein + (R)-3-Hydroxydodecanoyl-CoA in the cytosol. 3 Hydroxyacyl ACPCoA Transacylase, no gene assigned.
- (R)-3-Hydroxytetradecanoyl-[acyl-carrier protein] + CoA ⇌ Acyl carrier protein + (R)-3-hydroxytetradecanoyl-coa in the cytosol. 3 Hydroxyacyl ACPCoA Transacylase, no gene assigned.
- (R)-3-Hydroxyhexanoyl-[acyl-carrier protein] + CoA ⇌ Acyl carrier protein + (R)-Hydroxyhexanoyl-CoA in the cytosol. 3 Hydroxyacyl ACPCoA Transacylase, no gene assigned.
- (R)-3-Hydroxyoctanoyl-[acyl-carrier protein] + CoA ⇌ Acyl carrier protein + (R)-Hydroxyoctanoyl-CoA in the cytosol. 3 Hydroxyacyl ACPCoA Transacylase, no gene assigned.
- (R)-Hydroxyoctanoyl-CoA + Medium-chain length Polyhydroxyalkanoate growing. → CoA + C8:0-Medium-chain length Polyhydroxyalkanoate. in the cytosol. PHAPC80, encoded by WP_028878462.1.
- CoA + C8:0-Medium-chain length Polyhydroxyalkanoate. → (R)-Hydroxyoctanoyl-CoA + Medium-chain length Polyhydroxyalkanoate growing. in the cytosol. DPHAPC80, no gene assigned.
- 3-Oxooctanoyl-CoA + H+ + NADPH ⇌ NADP+ + (R)-Hydroxyoctanoyl-CoA in the cytosol. 3R  3 Hydroxyacyl CoANADP oxidoreductase (EC 1.1.1.36), encoded by WP_028880289.1.
- (R)-Hydroxydecanoyl-CoA + Medium-chain length Polyhydroxyalkanoate growing. → CoA + C10:0-Medium-chain length Polyhydroxyalkanoate. in the cytosol. PHAPC100, encoded by WP_028878462.1.
- CoA + C10:0-Medium-chain length Polyhydroxyalkanoate. → (R)-Hydroxydecanoyl-CoA + Medium-chain length Polyhydroxyalkanoate growing. in the cytosol. DPHAPC100, no gene assigned.
- 3-Oxodecanoyl-CoA + H+ + NADPH ⇌ NADP+ + (R)-Hydroxydecanoyl-CoA in the cytosol. 3R  3 Hydroxyacyl CoANADP oxidoreductase (EC 1.1.1.36), encoded by WP_028880289.1.
- (R)-3-Hydroxydodecanoyl-CoA + Medium-chain length Polyhydroxyalkanoate growing. → CoA + C12:0-Medium-chain length Polyhydroxyalkanoate. in the cytosol. PHAPC120, encoded by WP_028878462.1.
- CoA + C12:0-Medium-chain length Polyhydroxyalkanoate. → (R)-3-Hydroxydodecanoyl-CoA + Medium-chain length Polyhydroxyalkanoate growing. in the cytosol. DPHAPC120, no gene assigned.
- 3-Oxododecanoyl-CoA + H+ + NADPH ⇌ NADP+ + (R)-3-Hydroxydodecanoyl-CoA in the cytosol. R  Hydroxyacyl CoANADP oxidoreductase, encoded by WP_028880289.1.
- (R)-Hydroxydodecanoyl-5-en-CoA + Medium-chain length Polyhydroxyalkanoate growing. → CoA + C12:1-Medium-chain length Polyhydroxyalkanoate. in the cytosol. PHAPC121, encoded by WP_028878462.1.
- CoA + C12:1-Medium-chain length Polyhydroxyalkanoate. → (R)-Hydroxydodecanoyl-5-en-CoA + Medium-chain length Polyhydroxyalkanoate growing. in the cytosol. DPHAPC121, no gene assigned.
- (R)-3-hydroxytetradecanoyl-coa + Medium-chain length Polyhydroxyalkanoate growing. → CoA + C14:0-Medium-chain length Polyhydroxyalkanoate. in the cytosol. PHAPC140, encoded by WP_028878462.1.
- CoA + C14:0-Medium-chain length Polyhydroxyalkanoate. → (R)-3-hydroxytetradecanoyl-coa + Medium-chain length Polyhydroxyalkanoate growing. in the cytosol. DPHAPC140, no gene assigned.
- 3-Oxotetradecanoyl-CoA + H+ + NADPH ⇌ NADP+ + (R)-3-hydroxytetradecanoyl-coa in the cytosol. 3R  3 Hydroxyacyl CoANADP oxidoreductase (EC 1.1.1.36), encoded by WP_028880289.1.
- (R)-3-hydroxy-cis-myristol-7-eoyl-CoA + Medium-chain length Polyhydroxyalkanoate growing. → CoA + C14:1-Medium-chain length Polyhydroxyalkanoate. in the cytosol. PHAPC141, encoded by WP_028878462.1.
- CoA + C14:1-Medium-chain length Polyhydroxyalkanoate. → (R)-3-hydroxy-cis-myristol-7-eoyl-CoA + Medium-chain length Polyhydroxyalkanoate growing. in the cytosol. DPHAPC141, no gene assigned.
- (R)-Hydroxyhexanoyl-CoA + Medium-chain length Polyhydroxyalkanoate growing. → CoA + C6:0-Medium-chain length Polyhydroxyalkanoate in the cytosol. PHAPC60, encoded by WP_028878462.1.
- CoA + C6:0-Medium-chain length Polyhydroxyalkanoate → (R)-Hydroxyhexanoyl-CoA + Medium-chain length Polyhydroxyalkanoate growing. in the cytosol. DPHAPC60, no gene assigned.
- 3-Oxohexanoyl-CoA + H+ + NADPH ⇌ NADP+ + (R)-Hydroxyhexanoyl-CoA in the cytosol. 3R  3 Hydroxyacyl CoANADP oxidoreductase (EC 1.1.1.36), encoded by WP_028880289.1.

Subsystem: PHAs Metabolism